Organism: Halioglobus maricola. Proteins placed by automatic annotation (unreviewed entries).

Sub-pathway: phosphatidylglycerol from CDP-diacylglycerol
Step 2 of 2: phosphatidylglycerophosphatase (EC 3.1.3.27). Genes: EY643_02845 (A0A5P9NGJ1)
  a 1,2-diacyl-sn-glycero-3-phospho-(1'-sn-glycero-3'-phosphate) + H2O = a 1,2-diacyl-sn-glycero-3-phospho-(1'-sn-glycerol) + phosphate [RHEA:33751]

Pathway: phosphatidylglycerol biosynthesis (phospholipid metabolism) in Halioglobus maricola.
